Coenzyme A biosynthesis in Heliomicrobium modesticaldum Ice1

Class: Cofactor biosynthesis. Proteins placed by automatic annotation (unreviewed entries).

Sub-pathway: CoA from (R)-pantothenate
Step 1 of 5: pantothenate kinase (EC 2.7.1.33). Genes: coaX (HM1_0662, B0TBQ1), coaX (HM1_0351, B0TEY7)
  (R)-pantothenate + ATP = (R)-4'-phosphopantothenate + ADP + H(+) [RHEA:16373]
Step 3 of 5: phosphopantothenoylcysteine decarboxylase (EC 4.1.1.36); phosphopantothenate--cysteine ligase (CTP) (EC 6.3.2.5). Genes: coaBC (HM1_2129, B0TGS5)
  N-[(R)-4-phosphopantothenoyl]-L-cysteine + H(+) = (R)-4'-phosphopantetheine + CO2 [RHEA:16793]
  (R)-4'-phosphopantothenate + L-cysteine + CTP = N-[(R)-4-phosphopantothenoyl]-L-cysteine + CMP + diphosphate + H(+) [RHEA:19397]
Step 5 of 5: dephospho-CoA kinase (EC 2.7.1.24). Genes: coaE (HM1_1752, B0TES0)
  3'-dephospho-CoA + ATP = ADP + CoA + H(+) [RHEA:18245]
